Protein lipoylation via endogenous pathway in Bergeyella zoohelcum ATCC 43767

Class: Protein modification. Proteins placed by automatic annotation (unreviewed entries).

Sub-pathway: protein N(6)-(lipoyl)lysine from octanoyl-[acyl-carrier-protein]
Step 1 of 2: lipoyl(octanoyl) transferase (EC 2.3.1.181). Genes: lipB (HMPREF9699_01210, K1LXL5)
  octanoyl-[ACP] + L-lysyl-[protein] = N(6)-octanoyl-L-lysyl-[protein] + holo-[ACP] + H(+) [RHEA:17665]
Step 2 of 2: lipoyl synthase (EC 2.8.1.8). Genes: lipA (HMPREF9699_00745, K1M1A7)
  [[Fe-S] cluster scaffold protein carrying a second [4Fe-4S](2+) cluster] + N(6)-octanoyl-L-lysyl-[protein] + 2 oxidized [2Fe-2S]-[ferredoxin] + 2 S-adenosyl-L-methionine + 4 H(+) = [[Fe-S] cluster scaffold protein] + N(6)-[(R)-dihydrolipoyl]-L-lysyl-[protein] + 4 Fe(3+) + 2 hydrogen sulfide + 2 5'-deoxyadenosine + 2 L-methionine + 2 reduced [2Fe-2S]-[ferredoxin] [RHEA:16585]
